Organism: Acer truncatum
Source: MapMan bin assignment (PLAZA 5.0)

Qa-type SNARE components (19):
Atru.chr6.1631, Atru.chr3.606, Atru.chr7.2320, Atru.chr8.1331, Atru.chr2.1255, Atru.chr7.1293, Atru.chr6.3162, Atru.chr2.131, Atru.chr12.285, Atru.chr6.2721, Atru.chr5.1073, Atru.chr10.1997, Atru.chr5.3036, Atru.chr6.3061, Atru.chr6.3060, Atru.chr12.6_Atru.chr12.7, Atru.chr12.324, Atru.chr2.1257, Atru.chr10.1998

Qb-type SNARE components (9):
Atru.chr10.2400, Atru.chr11.1721, Atru.chr12.1207, Atru.chr2.1481, Atru.chr4.3142, Atru.chr5.270, Atru.chr8.324, Atru.chr9.1151, Atru.chr9.337

Qbc-type SNARE components (3):
Atru.chr11.1676, Atru.chr11.1672, Atru.chr9.372

Qc-type SNARE components (10):
Atru.chr2.3557, Atru.chr2.3538, Atru.chr2.3484, Atru.chr5.1638, Atru.chr11.1823, Atru.chr4.2140, Atru.chr13.1061, Atru.chr3.3669, Atru.chr5.527, Atru.chr8.1884

R-type SNARE longin components (14):
Atru.chr1.4098, Atru.chr1.463, Atru.chr10.608, Atru.chr12.1045, Atru.chr3.3181, Atru.chr3.3184, Atru.chr4.1756, Atru.chr4.1757, Atru.chr4.2813, Atru.chr5.1499, Atru.chr5.2016, Atru.chr7.157, Atru.chr7.1953, Atru.chr7.2454

Non-SNARE-type phytolongin (2):
Atru.chr12.2223, Atru.chr13.2583

MapMan bin: Vesicle trafficking > post-Golgi trafficking > target membrane fusion > membrane fusion complexes
Identifier: 22.3.5.1
Parent bin: Vesicle trafficking > post-Golgi trafficking > target membrane fusion
Child terms with annotated genes: Vesicle trafficking > post-Golgi trafficking > target membrane fusion > membrane fusion complexes > Qa-type SNARE components (19); Vesicle trafficking > post-Golgi trafficking > target membrane fusion > membrane fusion complexes > Qb-type SNARE components (9); Vesicle trafficking > post-Golgi trafficking > target membrane fusion > membrane fusion complexes > Qbc-type SNARE components (3); Vesicle trafficking > post-Golgi trafficking > target membrane fusion > membrane fusion complexes > Qc-type SNARE components (10); Vesicle trafficking > post-Golgi trafficking > target membrane fusion > membrane fusion complexes > R-type SNARE longin components (14); Vesicle trafficking > post-Golgi trafficking > target membrane fusion > membrane fusion complexes > non-SNARE-type phytolongin (2)
